Thiamine diphosphate biosynthesis in Mycobacterium sherrisii

Class: Cofactor biosynthesis. Proteins placed by automatic annotation (unreviewed entries).

Sub-pathway: 4-amino-2-methyl-5-diphosphomethylpyrimidine from 5-amino-1-(5-phospho-D-ribosyl)imidazole
Step 2 of 3: hydroxymethylpyrimidine kinase (EC 2.7.1.49); phosphooxymethylpyrimidine kinase (EC 2.7.4.7). Genes: BHQ21_16210 (A0A1E3SS24)
  4-amino-5-hydroxymethyl-2-methylpyrimidine + ATP = 4-amino-2-methyl-5-(phosphooxymethyl)pyrimidine + ADP + H(+) [RHEA:23096]
  4-amino-2-methyl-5-(phosphooxymethyl)pyrimidine + ATP = 4-amino-2-methyl-5-(diphosphooxymethyl)pyrimidine + ADP [RHEA:19893]

Sub-pathway: thiamine phosphate from 4-amino-2-methyl-5-diphosphomethylpyrimidine and 4-methyl-5-(2-phosphoethyl)-thiazole
Step 1 of 1: thiamine phosphate synthase (EC 2.5.1.3). Genes: thiE (BHQ21_16130, A0A1E3SRS3)
  2-(2-carboxy-4-methylthiazol-5-yl)ethyl phosphate + 4-amino-2-methyl-5-(diphosphooxymethyl)pyrimidine + 2 H(+) = thiamine phosphate + CO2 + diphosphate [RHEA:47848]
  2-[(2R,5Z)-2-carboxy-4-methylthiazol-5(2H)-ylidene]ethyl phosphate + 4-amino-2-methyl-5-(diphosphooxymethyl)pyrimidine + 2 H(+) = thiamine phosphate + CO2 + diphosphate [RHEA:47844]
  4-methyl-5-(2-phosphooxyethyl)-thiazole + 4-amino-2-methyl-5-(diphosphooxymethyl)pyrimidine + H(+) = thiamine phosphate + diphosphate [RHEA:22328]

Sub-pathway: thiamine diphosphate from thiamine phosphate
Step 1 of 1: thiamine-phosphate kinase (EC 2.7.4.16). Genes: thiL (BHQ21_01605, A0A1E3T8C3)
  thiamine phosphate + ATP = thiamine diphosphate + ADP [RHEA:15913]

Not placed at a step:
Member: glycine oxidase (EC 1.4.3.19). Genes: BHQ21_16135 (A0A1E3SRX4)
  glycine + O2 + H2O = glyoxylate + H2O2 + NH4(+) [RHEA:11532]
Member: phosphomethylpyrimidine synthase (EC 4.1.99.17). Genes: thiC (BHQ21_16215, A0A1E3SRY7)
  5-amino-1-(5-phospho-beta-D-ribosyl)imidazole + S-adenosyl-L-methionine = 4-amino-2-methyl-5-(phosphooxymethyl)pyrimidine + CO + 5'-deoxyadenosine + formate + L-methionine + 3 H(+) [RHEA:24840]
Member: thiazole synthase (EC 2.8.1.10). Genes: thiG (BHQ21_16145, A0A1E3STS9)
  [ThiS sulfur-carrier protein]-C-terminal-Gly-aminoethanethioate + 2-iminoacetate + 1-deoxy-D-xylulose 5-phosphate = [ThiS sulfur-carrier protein]-C-terminal Gly-Gly + 2-[(2R,5Z)-2-carboxy-4-methylthiazol-5(2H)-ylidene]ethyl phosphate + 2 H2O + H(+) [RHEA:26297]
